# Solute transport > carrier-mediated transport > DMT superfamily > NST-TPT group > nucleotide sugar transporter (UTR1/5)

Organism: Tarenaya hassleriana
Source: MapMan bin assignment (PLAZA 5.0)

Genes assigned to this bin (6):
THA.LOC104810797 THA.LOC104809423 THA.LOC104799459 THA.LOC104805144 THA.LOC104806369 THA.LOC104824085

Identifier: 24.2.1.1.5
Parent bin: Solute transport > carrier-mediated transport > DMT superfamily > NST-TPT group
